Glucosinolate biosynthesis in Adiantum capillus-veneris
Subsystem of Model Exported from COBRA Toolbox (emilpaulitz/PCM), a genome-scale metabolic model of Adiantum capillus-veneris. It holds 3 reactions and 1 gene.

1. L-Leucine:2-oxoglutarate aminotransferase (R01090), EC 2.6.1.42
   alpha-Ketoglutarate, 2-Oxoglutarate + L-Leucine <-> Glutamate + 4-Methyl-2-oxopentanoate  (chloroplast)
   Genes: LOC147460602 [GOP47_0002530]

2. L-Valine:2-oxoglutarate aminotransferase (R01214), EC 2.6.1.42
   alpha-Ketoglutarate, 2-Oxoglutarate + L-Valine <-> Glutamate + 3-Methyl-2-oxobutanoate  (chloroplast)
   Genes: LOC147460602 [GOP47_0002530]

3. L-Isoleucine:2-oxoglutarate aminotransferase (R02199), EC 2.6.1.42
   alpha-Ketoglutarate, 2-Oxoglutarate + H+, proton + L-Isoleucine <-> Glutamate + (S)-3-Methyl-2-oxopentanoic acid  (chloroplast)
   Genes: LOC147460602 [GOP47_0002530]